Exopolysaccharide biosynthesis - Lactobacillus paragasseri
KEGG pathway lpw00543
Organism: Lactobacillus paragasseri (Prokaryotes > Bacteria > Bacilli > Lactobacillus)
Genes are placed on KEGG's reference pathway by orthology. The organism may not use every step.
Class: Metabolism > Glycan biosynthesis and metabolism

Extracellular polysaccharides or exopolysaccharides (EPS) are diverse macromolecules synthesized by microorganisms and secreted into the surrounding environment. Major parts of biofilms for bacterial communities are formed by exopolysaccharides, such as colonic acid, alginate, Psl polysaccharide, poly-N-acetyl-glucosamine and vibrio polysaccharide. Other examples of EPSs include amylovoran and stewartan in plant-pathogenic bacteria, as well as industrially used xanthan.

## Genes
- LpgJCM5343_13340: UDP-phosphate N-acetyl-glucosaminyl transferase [K02851; EC 2.7.8.33, 2.7.8.35]
